Organism: Cutaneotrichosporon oleaginosum. Proteins placed by automatic annotation (unreviewed entries).

Other members. Genes: CC85DRAFT_254724 (A0A0J0XX49)

Pathway: FMN biosynthesis (cofactor biosynthesis) in Cutaneotrichosporon oleaginosum.
